Organism: Anthoceros agrestis
Source: MapMan bin assignment (PLAZA 5.0)

Genes assigned to this bin (2):
- AagrBONN_evm.TU.Sc2ySwM_228.5537
- AagrBONN_evm.TU.Sc2ySwM_344.2042

MapMan bin: Protein biosynthesis > aminoacyl-tRNA synthetase activities > cysteine-tRNA ligase
Identifier: 17.2.5
Parent bin: Protein biosynthesis > aminoacyl-tRNA synthetase activities
